# Peroxisome - Aequorivita marisscotiae
KEGG pathway aequ04146
Organism: Aequorivita marisscotiae (Prokaryotes > Bacteria > Bacteroidota > Aequorivita)
Derived from the reference map by orthology, which does not show that the pathway is active here.
Only part of this genome's gene assignments is listed here.
Class: Cellular Processes > Transport and catabolism

Genes
- QCQ61_14040: long-chain fatty acid--CoA ligase [K01897; EC 6.2.1.3]
